Pathway: Tryptophan metabolism - Cryptococcus decagattii
KEGG pathway cdec00380
Organism: Cryptococcus decagattii (Eukaryotes > Fungi > Basidiomycetes > Tremellomycetes)
Genes are placed on KEGG's reference pathway by orthology. The organism may not use every step.
Class: Metabolism > Amino acid metabolism

Reactions
  L-Tryptophan => L-Formylkynurenine. L-Tryptophan + Oxygen <=> L-Formylkynurenine (R00678, EC 1.13.11.52). Catalysed by indoleamine 2,3-dioxygenase: IAS62_001050 (89987825).
  3-Hydroxy-L-kynurenine => 3-Hydroxyanthranilate. 3-Hydroxy-L-kynurenine + H2O <=> 3-Hydroxyanthranilate + L-Alanine (R02668, EC 3.7.1.3). Catalysed by kynureninase: IAS62_001134 (89987909).
  3-Hydroxyanthranilate => 2-Amino-3-carboxymuconate semialdehyde. 3-Hydroxyanthranilate + Oxygen <=> 2-Amino-3-carboxymuconate semialdehyde (R02665, EC 1.13.11.6). Catalysed by 3-hydroxyanthranilate 3,4-dioxygenase: IAS62_002324 (89989098).
  5-Hydroxy-L-tryptophan => Serotonin. 5-Hydroxy-L-tryptophan <=> Serotonin + CO2 (R02701, EC 4.1.1.28). Catalysed by aromatic-L-amino-acid/L-tryptophan decarboxylase: IAS62_000566 (89987342).
  L-Tryptophan => Tryptamine. L-Tryptophan <=> Tryptamine + CO2 (R00685, EC 4.1.1.105, 4.1.1.28). Catalysed by aromatic-L-amino-acid/L-tryptophan decarboxylase: IAS62_000566.
  3-Hydroxyanthranilate => Cinnavalininate. 2 3-Hydroxyanthranilate + 4 Oxygen <=> Cinnavalininate + 2 Superoxide + 2 Hydrogen peroxide + 2 H+ (R02670, EC 1.11.1.6). Catalysed by catalase: IAS62_000756 (89987532), IAS62_000790 (89987566).
  Indole-3-acetaldehyde => Indole-3-acetate. Indole-3-acetaldehyde + NAD+ + H2O <=> Indole-3-acetate + NADH + H+ (R02678, EC 1.2.1.3). Catalysed by aldehyde dehydrogenase (NAD+): IAS62_000463 (89987239), IAS62_000657 (89987433), IAS62_004114 (89990886), IAS62_006263 (89993031); aldehyde dehydrogenase family 7 member A1: IAS62_001698 (89988472).
  (Indol-3-yl)acetamide => Indole-3-acetate. (Indol-3-yl)acetamide + H2O <=> Indole-3-acetate + Ammonia (R03096, EC 3.5.1.4). Catalysed by amidase: IAS62_004542 (89991314), IAS62_005946 (89992715).
  L-Formylkynurenine => Formylanthranilate. L-Formylkynurenine + H2O <=> Formylanthranilate + L-Alanine (R03936, EC 3.7.1.3). Catalysed by kynureninase: IAS62_001134.
  L-Kynurenine => Anthranilate. L-Kynurenine + H2O <=> Anthranilate + L-Alanine (R00987, EC 3.7.1.3). Catalysed by kynureninase: IAS62_001134.
  L-Kynurenine => 4-(2-Aminophenyl)-2,4-dioxobutanoate. L-Kynurenine + 2-Oxoglutarate <=> 4-(2-Aminophenyl)-2,4-dioxobutanoate + L-Glutamate (R01956, EC 2.6.1.7). Catalysed by kynurenine aminotransferase: IAS62_003699 (89990471).
  3-Hydroxy-L-kynurenine => 4-(2-Amino-3-hydroxyphenyl)-2,4-dioxobutanoate. 3-Hydroxy-L-kynurenine + 2-Oxoglutarate <=> 4-(2-Amino-3-hydroxyphenyl)-2,4-dioxobutanoate + L-Glutamate (R04171, EC 2.6.1.7). Catalysed by kynurenine aminotransferase: IAS62_003699.
  3-Hydroxykynurenamine => 4,8-Dihydroxyquinoline. 3-Hydroxykynurenamine + Oxygen <=> 4,8-Dihydroxyquinoline + Ammonia + Hydrogen peroxide (R04907, EC 1.4.3.4). Catalysed by monoamine oxidase: IAS62_000744 (89987520).
  2-Oxoadipate => Glutaryl-CoA. 2-Oxoadipate + CoA + NAD+ <=> Glutaryl-CoA + CO2 + NADH + H+ (R01933, EC 1.2.1.-). Catalysed by dihydrolipoyl dehydrogenase: IAS62_005138 (89991908).
  Glutaryl-CoA => Crotonoyl-CoA. Glutaryl-CoA + Electron-transferring flavoprotein <=> Crotonoyl-CoA + Reduced electron-transferring flavoprotein + CO2 (R02488, EC 1.3.8.6). Catalysed by glutaryl-CoA dehydrogenase: IAS62_002873 (89989646).
  Crotonoyl-CoA => (S)-3-Hydroxybutanoyl-CoA. (S)-3-Hydroxybutanoyl-CoA <=> Crotonoyl-CoA + H2O (R03026, EC 4.2.1.17). Catalysed by enoyl-CoA hydratase: IAS62_006175 (89992944).
  (S)-3-Hydroxybutanoyl-CoA => Acetoacetyl-CoA. (S)-3-Hydroxybutanoyl-CoA + NAD+ <=> Acetoacetyl-CoA + NADH + H+ (R01975, EC 1.1.1.35). Catalysed by 3-hydroxyacyl-CoA dehydrogenase: IAS62_002544 (89989317).
  Acetoacetyl-CoA => Acetyl-CoA. 2 Acetyl-CoA <=> CoA + Acetoacetyl-CoA (R00238, EC 2.3.1.9). Catalysed by acetyl-CoA C-acetyltransferase: IAS62_001001 (89987776).
  5-Hydroxy-L-tryptophan => 5-Hydroxy-N-formylkynurenine. 5-Hydroxy-L-tryptophan + Oxygen <=> 5-Hydroxy-N-formylkynurenine (R02702, EC 1.13.11.52). Catalysed by indoleamine 2,3-dioxygenase: IAS62_001050.
  5-Hydroxykynurenine => 5-Hydroxykynurenamine. 5-Hydroxykynurenamine + CO2 <=> 5-Hydroxykynurenine (R04909, EC 4.1.1.28). Catalysed by aromatic-L-amino-acid/L-tryptophan decarboxylase: IAS62_000566.
  5-Hydroxykynurenamine => 4,6-Dihydroxyquinoline. 5-Hydroxykynurenamine + H2O + Oxygen <=> 4,6-Dihydroxyquinoline + Ammonia + Hydrogen peroxide + H2O (R04908, EC 1.4.3.4). Catalysed by monoamine oxidase: IAS62_000744.
  Serotonin => 5-Hydroxyindoleacetaldehyde. Serotonin + H2O + Oxygen <=> 5-Hydroxyindoleacetaldehyde + Ammonia + Hydrogen peroxide (R02908, EC 1.4.3.4). Catalysed by monoamine oxidase: IAS62_000744.
  5-Hydroxyindoleacetaldehyde => 5-Hydroxyindoleacetate. 5-Hydroxyindoleacetaldehyde + NAD+ + H2O <=> 5-Hydroxyindoleacetate + H+ + NADH (R04903, EC 1.2.1.3). Catalysed by aldehyde dehydrogenase (NAD+): IAS62_000463, IAS62_000657, IAS62_004114, IAS62_006263; aldehyde dehydrogenase family 7 member A1: IAS62_001698.
  Serotonin => Formyl-5-hydroxykynurenamine. Serotonin + Oxygen <=> Formyl-5-hydroxykynurenamine (R02909, EC 1.13.11.52). Catalysed by indoleamine 2,3-dioxygenase: IAS62_001050.
  Melatonin => Formyl-N-acetyl-5-methoxykynurenamine. Melatonin + Oxygen <=> Formyl-N-acetyl-5-methoxykynurenamine (R03628, EC 1.13.11.52). Catalysed by indoleamine 2,3-dioxygenase: IAS62_001050.
  Tryptamine => Indole-3-acetaldehyde. Tryptamine + H2O + Oxygen <=> Indole-3-acetaldehyde + Ammonia + Hydrogen peroxide (R02173, EC 1.4.3.4). Catalysed by monoamine oxidase: IAS62_000744.

Other genes on the map
  IAS62_002059 (89988833): aromatic amino acid aminotransferase I / 2-aminoadipate transaminase [K00838; EC 2.6.1.57, 2.6.1.39, 2.6.1.27, 2.6.1.5]
